Riboflavin biosynthesis in Albimonas donghaensis

Class: Cofactor biosynthesis. Proteins placed by automatic annotation (unreviewed entries).

Sub-pathway: 2-hydroxy-3-oxobutyl phosphate from D-ribulose 5-phosphate
Step 1 of 1: 3,4-dihydroxy-2-butanone-4-phosphate synthase (EC 4.1.99.12). Genes: ribB (SAMN05444336_10438, A0A1H3A2H0)
  D-ribulose 5-phosphate = (2S)-2-hydroxy-3-oxobutyl phosphate + formate + H(+) [RHEA:18457]

Sub-pathway: 5-amino-6-(D-ribitylamino)uracil from GTP
Step 1 of 4: GTP cyclohydrolase II (EC 3.5.4.25). Genes: ribA (SAMN05444336_103356, A0A1H2Z3J6)
  GTP + 4 H2O = 2,5-diamino-6-hydroxy-4-(5-phosphoribosylamino)-pyrimidine + formate + 2 phosphate + 3 H(+) [RHEA:23704]
Step 2 of 4: diaminohydroxyphosphoribosylaminopyrimidine deaminase (EC 3.5.4.26); 5-amino-6-(5-phosphoribosylamino)uracil reductase (EC 1.1.1.193). Genes: SAMN05444336_101725 (A0A1H2SQU2)
  2,5-diamino-6-hydroxy-4-(5-phosphoribosylamino)-pyrimidine + H2O + H(+) = 5-amino-6-(5-phospho-D-ribosylamino)uracil + NH4(+) [RHEA:21868]
  5-amino-6-(5-phospho-D-ribitylamino)uracil + NADP(+) = 5-amino-6-(5-phospho-D-ribosylamino)uracil + NADPH + H(+) [RHEA:17845]

Sub-pathway: riboflavin from 2-hydroxy-3-oxobutyl phosphate and 5-amino-6-(D-ribitylamino)uracil
Step 1 of 2: 6,7-dimethyl-8-ribityllumazine synthase (EC 2.5.1.78). Genes: ribH (SAMN05444336_102378, A0A1H2WH37), ribH (SAMN05444336_10439, A0A1H3A2Z5)
  (2S)-2-hydroxy-3-oxobutyl phosphate + 5-amino-6-(D-ribitylamino)uracil = 6,7-dimethyl-8-(1-D-ribityl)lumazine + phosphate + 2 H2O + H(+) [RHEA:26152]
